Organism: Oryza sativa Kitaake
Source: MapMan bin assignment (PLAZA 5.0)

Genes assigned to this bin (1):
- OsKitaake11g151000

MapMan bin: Cellular respiration > tricarboxylic acid cycle > succinate dehydrogenase complex > assembly > flavinylation factor (SDHAF2)
Identifier: 2.3.6.2.1
Parent bin: Cellular respiration > tricarboxylic acid cycle > succinate dehydrogenase complex > assembly
